Organism: Oryza sativa Japonica Group
Source: MapMan bin assignment (MapMan store resource 541)

Genes assigned to this bin (4):
ACS1 LOC4336750 LOC4327307 LOC107275928

MapMan bin: Phytohormone action > ethylene > biosynthesis > 1-aminocyclopropane-1-carboxylate (ACC) synthase
Identifier: 11.5.1.1
Parent bin: Phytohormone action > ethylene > biosynthesis
